# Monobactam biosynthesis - Spirosoma oryzicola
KEGG pathway soq00261
Organism: Spirosoma oryzicola (Prokaryotes > Bacteria > Bacteroidota > Spirosoma)
The steps and any description are KEGG's general ones. This genome's genes are matched to them by orthology.
Class: Metabolism > Biosynthesis of other secondary metabolites

Monobactams are beta-lactam antibiotics containing a monocyclic beta-lactam nucleus, which is structurally different from penicillin and cephalosporin core structures with another fused ring. This diagram shows biosynthesis of nocardicin A, a naturally occurring monobactam, via the pentapeptide formed by condensation of L-4-hydroxyphenylglycine (L-pHPG), L-arginine and L-serine. Other naturally occurring monobactams are also shown but the biosynthetic pathway is not yet fully characterized. Sulfazecin and other 3-aminomonobactamic acid derivatives are derived from serine or threonine, and tabtoxinine-beta-lactam is a phytotoxin. Aztreonam, a synthetic monobactam originally isolated as SQ 26,180 from Chromobacterium violaceum, is the first clinically used monobactam.

## Reactions
* L-Aspartate => 4-Phospho-L-aspartate. ATP + L-Aspartate <=> ADP + 4-Phospho-L-aspartate (R00480, EC 2.7.2.4). Catalysed by aspartate kinase: LQ777_00580, LQ777_22845; bifunctional aspartokinase / homoserine dehydrogenase 1: thrA (LQ777_03600).
* Sulfate => Adenylyl sulfate. ATP + Sulfate <=> Diphosphate + Adenylyl sulfate (R00529, EC 2.7.7.4). Catalysed by sulfate adenylyltransferase subunit 1: LQ777_09475; sulfate adenylyltransferase subunit 2: cysD (LQ777_09480).
* Pyruvate + L-Aspartate 4-semialdehyde => (2S,4S)-4-Hydroxy-2,3,4,5-tetrahydrodipicolinate. L-Aspartate 4-semialdehyde + Pyruvate <=> (2S,4S)-4-Hydroxy-2,3,4,5-tetrahydrodipicolinate + H2O (R10147, EC 4.3.3.7). Catalysed by 4-hydroxy-tetrahydrodipicolinate synthase: dapA (LQ777_15815), LQ777_24305.
* (2S,4S)-4-Hydroxy-2,3,4,5-tetrahydrodipicolinate => 2,3,4,5-Tetrahydrodipicolinate. 2,3,4,5-Tetrahydrodipicolinate + NAD+ + H2O <=> (2S,4S)-4-Hydroxy-2,3,4,5-tetrahydrodipicolinate + NADH + H+ (R04198, EC 1.17.1.8). Catalysed by 4-hydroxy-tetrahydrodipicolinate reductase: dapB (LQ777_05810).
* (2S,4S)-4-Hydroxy-2,3,4,5-tetrahydrodipicolinate => 2,3,4,5-Tetrahydrodipicolinate. 2,3,4,5-Tetrahydrodipicolinate + NADP+ + H2O <=> (2S,4S)-4-Hydroxy-2,3,4,5-tetrahydrodipicolinate + NADPH + H+ (R04199, EC 1.17.1.8). Catalysed by 4-hydroxy-tetrahydrodipicolinate reductase: dapB.

## Other genes on the map
* LQ777_01060: aspartate-semialdehyde dehydrogenase [K00133; EC 1.2.1.11]
